Phosphatidylinositol signaling system - Nasonia vitripennis (jewel wasp)
KEGG pathway nvi04070
Organism: Nasonia vitripennis (jewel wasp) (Eukaryotes > Animals > Insects > Hymenoptera)
Projected from a reference pathway through KEGG orthologs, so not all of it need apply to this organism.
Class: Environmental Information Processing > Signal transduction

[Reactions]
- 1D-myo-Inositol 3-phosphate => myo-Inositol. 1D-myo-Inositol 3-phosphate + H2O <=> myo-Inositol + Orthophosphate (R01187, EC 3.1.3.25). Catalysed by myo-inositol-1(or 4)-monophosphatase: 100114763.
- myo-Inositol + CDP-diacylglycerol => 1-Phosphatidyl-D-myo-inositol. CDP-diacylglycerol + myo-Inositol <=> CMP + 1-Phosphatidyl-D-myo-inositol (R01802, EC 2.7.8.11). Catalysed by CDP-diacylglycerol--inositol 3-phosphatidyltransferase: Pis (103317958).
- 1-Phosphatidyl-D-myo-inositol => 1,2-Diacyl-sn-glycerol + Inositol 1-phosphate. 1-Phosphatidyl-D-myo-inositol + H2O <=> Inositol 1-phosphate + 1,2-Diacyl-sn-glycerol (R03332, EC 3.1.4.11). Catalysed by phosphatidylinositol phospholipase C, gamma-1: sl (100123217); phosphatidylinositol phospholipase C, beta: 100115054, Plc21C (100120894), 100122708; phosphatidylinositol phospholipase C, epsilon: 100116596.
- Inositol 1-phosphate => myo-Inositol. Inositol 1-phosphate + H2O <=> myo-Inositol + Orthophosphate (R01185, EC 3.1.3.25). Catalysed by myo-inositol-1(or 4)-monophosphatase: 100114763.
- 1,2-Diacyl-sn-glycerol => Phosphatidate. ATP + 1,2-Diacyl-sn-glycerol <=> ADP + Phosphatidate (R02240, EC 2.7.1.107). Catalysed by diacylglycerol kinase (ATP): Dgk (100116104), rdgA (100120648), 100120935, Dgkepsilon (100121043), 100121318.
- Phosphatidate => CDP-diacylglycerol. CTP + Phosphatidate <=> Diphosphate + CDP-diacylglycerol (R01799, EC 2.7.7.41). Catalysed by phosphatidate cytidylyltransferase: Cds (100115960).
- 1-Phosphatidyl-D-myo-inositol => 1-Phosphatidyl-1D-myo-inositol 4-phosphate. ATP + 1-Phosphatidyl-D-myo-inositol <=> ADP + 1-Phosphatidyl-1D-myo-inositol 4-phosphate (R03361, EC 2.7.1.67). Catalysed by phosphatidylinositol 4-kinase A: Pi4KIIIalpha (100120357); phosphatidylinositol 4-kinase type 2: Pi4KIIalpha (103315328); phosphatidylinositol 4-kinase B: fwd (100115953).
- 1-Phosphatidyl-1D-myo-inositol 4-phosphate => 1-Phosphatidyl-D-myo-inositol 4,5-bisphosphate. ATP + 1-Phosphatidyl-1D-myo-inositol 4-phosphate <=> ADP + 1-Phosphatidyl-D-myo-inositol 4,5-bisphosphate (R03469, EC 2.7.1.68). Catalysed by 1-phosphatidylinositol-4-phosphate 5-kinase: PIP5K59B (100123047).
- 1-Phosphatidyl-D-myo-inositol 4,5-bisphosphate => D-myo-Inositol 1,4,5-trisphosphate + 1,2-Diacyl-sn-glycerol. 1-Phosphatidyl-D-myo-inositol 4,5-bisphosphate + H2O <=> D-myo-Inositol 1,4,5-trisphosphate + 1,2-Diacyl-sn-glycerol (R03435, EC 3.1.4.11). Catalysed by phosphatidylinositol phospholipase C, gamma-1: sl; phosphatidylinositol phospholipase C, beta: 100115054, Plc21C, 100122708; phosphatidylinositol phospholipase C, epsilon: 100116596.
- D-myo-Inositol 1,4,5-trisphosphate => 1D-myo-Inositol 1,4-bisphosphate. D-myo-Inositol 1,4,5-trisphosphate + H2O <=> 1D-myo-Inositol 1,4-bisphosphate + Orthophosphate (R03394, EC 3.1.3.56). Catalysed by inositol polyphosphate 5-phosphatase INPP5A: 5PtaseI (100117462).
- 1D-myo-Inositol 1,4-bisphosphate => myo-Inositol 4-phosphate. 1D-myo-Inositol 1,3,4-trisphosphate + H2O <=> D-myo-Inositol 3,4-bisphosphate + Orthophosphate (R03427, EC 3.1.3.57). Catalysed by inositol polyphosphate 1-phosphatase: Ipp (100122810).
- myo-Inositol 4-phosphate => myo-Inositol. myo-Inositol 4-phosphate + H2O <=> myo-Inositol + Orthophosphate (R01186, EC 3.1.3.25). Catalysed by myo-inositol-1(or 4)-monophosphatase: 100114763.
- D-myo-Inositol 1,4,5-trisphosphate => 1D-myo-Inositol 1,3,4,5-tetrakisphosphate. ATP + D-myo-Inositol 1,4,5-trisphosphate <=> ADP + 1D-myo-Inositol 1,3,4,5-tetrakisphosphate (R03433, EC 2.7.1.127). Catalysed by 1D-myo-inositol-triphosphate 3-kinase: IP3K2 (100120589), IP3K1 (100123441).
- 1D-myo-Inositol 1,3,4,5-tetrakisphosphate => 1D-myo-Inositol 1,3,4-trisphosphate. 1D-myo-Inositol 1,3,4,5-tetrakisphosphate + H2O <=> 1D-myo-Inositol 1,3,4-trisphosphate + Orthophosphate (R03430, EC 3.1.3.56). Catalysed by inositol polyphosphate 5-phosphatase INPP5A: 5PtaseI.
- 1D-myo-Inositol 1,3,4-trisphosphate => D-myo-Inositol 3,4-bisphosphate. 1D-myo-Inositol 1,4-bisphosphate + H2O <=> myo-Inositol 4-phosphate + Orthophosphate (R03393, EC 3.1.3.57). Catalysed by inositol polyphosphate 1-phosphatase: Ipp.
- 1D-myo-Inositol 1,3,4-trisphosphate => 1D-myo-Inositol 1,3,4,6-tetrakisphosphate. ATP + 1D-myo-Inositol 1,3,4-trisphosphate <=> ADP + 1D-myo-Inositol 1,3,4,6-tetrakisphosphate (R03429, EC 2.7.1.159). Catalysed by inositol-1,3,4-trisphosphate 5/6-kinase / inositol-tetrakisphosphate 1-kinase: 100117094.
- 1D-myo-Inositol 1,3,4,6-tetrakisphosphate => 1D-myo-Inositol 1,3,4,5,6-pentakisphosphate. ATP + 1D-myo-Inositol 1,3,4,6-tetrakisphosphate <=> ADP + 1D-myo-Inositol 1,3,4,5,6-pentakisphosphate (R03478, EC 2.7.1.140). Catalysed by inositol-polyphosphate multikinase: Ipk2 (100121919).
- 1D-myo-Inositol 1,3,4,5,6-pentakisphosphate => Phytic acid. Phytic acid + ADP <=> 1D-myo-Inositol 1,3,4,5,6-pentakisphosphate + ATP (R05202, EC 2.7.1.158). Catalysed by inositol-pentakisphosphate 2-kinase: Ipk1 (100679532).
- Phytic acid => 1-Diphosinositol pentakisphosphate. ATP + Phytic acid <=> ADP + 1-Diphosinositol pentakisphosphate (R05799, EC 2.7.4.24). Catalysed by inositol-hexakisphosphate/diphosphoinositol-pentakisphosphate 1-kinase: l(1)G0196 (100115546).
- 1-Diphosinositol pentakisphosphate => 1D-myo-Inositol 1,5-bis(diphosphate) 2,3,4,6-tetrakisphosphate. ATP + 1-Diphosinositol pentakisphosphate <=> ADP + 1D-myo-Inositol 1,5-bis(diphosphate) 2,3,4,6-tetrakisphosphate (R10548, EC 2.7.4.21). Catalysed by inositol-hexakisphosphate 5-kinase: Ip6k (100679103).
- Phytic acid => 5-PP-InsP5. ATP + Phytic acid <=> ADP + 5-PP-InsP5 (R09087, EC 2.7.4.21). Catalysed by inositol-hexakisphosphate 5-kinase: Ip6k.
- 5-PP-InsP5 => 1D-myo-Inositol 1,5-bis(diphosphate) 2,3,4,6-tetrakisphosphate. ATP + 5-PP-InsP5 <=> ADP + 1D-myo-Inositol 1,5-bis(diphosphate) 2,3,4,6-tetrakisphosphate (R08964, EC 2.7.4.24). Catalysed by inositol-hexakisphosphate/diphosphoinositol-pentakisphosphate 1-kinase: l(1)G0196.
- 1D-myo-Inositol 1,3,4,5-tetrakisphosphate => 1D-myo-Inositol 1,3,4,5,6-pentakisphosphate. ATP + 1D-myo-Inositol 1,3,4,5-tetrakisphosphate <=> ADP + 1D-myo-Inositol 1,3,4,5,6-pentakisphosphate (R10953, EC 2.7.1.151). Catalysed by inositol-polyphosphate multikinase: Ipk2.
- D-myo-Inositol 1,4,5-trisphosphate => 1D-myo-Inositol 1,4,5,6-tetrakisphosphate. ATP + D-myo-Inositol 1,4,5-trisphosphate <=> ADP + 1D-myo-Inositol 1,4,5,6-tetrakisphosphate (R05800, EC 2.7.1.151). Catalysed by inositol-polyphosphate multikinase: Ipk2.
- 1D-myo-Inositol 1,4,5,6-tetrakisphosphate => 1D-myo-Inositol 1,3,4,5,6-pentakisphosphate. ATP + 1D-myo-Inositol 1,4,5,6-tetrakisphosphate <=> ADP + 1D-myo-Inositol 1,3,4,5,6-pentakisphosphate (R05801, EC 2.7.1.151). Catalysed by inositol-polyphosphate multikinase: Ipk2.
- 1-Phosphatidyl-D-myo-inositol 4,5-bisphosphate => 1-Phosphatidyl-1D-myo-inositol 4-phosphate. 1-Phosphatidyl-D-myo-inositol 4,5-bisphosphate + H2O <=> 1-Phosphatidyl-1D-myo-inositol 4-phosphate + Orthophosphate (R04404, EC 3.1.3.36). Catalysed by inositol polyphosphate 5-phosphatase INPP5B/F: Ocrl (100121409); inositol polyphosphate 5-phosphatase INPP5E: INPP5E (103316169); synaptojanin: Synj (100123980).
- 1-Phosphatidyl-1D-myo-inositol 4-phosphate => 1-Phosphatidyl-1D-myo-inositol 3,4-bisphosphate. ATP + 1-Phosphatidyl-1D-myo-inositol 4-phosphate <=> ADP + 1-Phosphatidyl-1D-myo-inositol 3,4-bisphosphate (R05795, EC 2.7.1.154). Catalysed by phosphatidylinositol-4-phosphate 3-kinase: Pi3K68D (100121969); phosphoinositide-3-kinase regulatory subunit alpha/beta/delta: Pi3K21B (100122747).
- 1-Phosphatidyl-1D-myo-inositol 3-phosphate => 1-Phosphatidyl-D-myo-inositol. 1-Phosphatidyl-1D-myo-inositol 3-phosphate + H2O <=> 1-Phosphatidyl-D-myo-inositol + Orthophosphate (R03363, EC 3.1.3.67). Catalysed by phosphatidylinositol-3,4,5-trisphosphate 3-phosphatase and dual-specificity protein phosphatase PTEN: Pten (100117148).
- 1-Phosphatidyl-D-myo-inositol => 1-Phosphatidyl-1D-myo-inositol 3-phosphate. ATP + 1-Phosphatidyl-D-myo-inositol <=> ADP + 1-Phosphatidyl-1D-myo-inositol 3-phosphate (R03362, EC 2.7.1.137, 2.7.1.154). Catalysed by phosphatidylinositol 3-kinase: Pi3K59F (100119508); phosphatidylinositol-4-phosphate 3-kinase: Pi3K68D; phosphoinositide-3-kinase regulatory subunit alpha/beta/delta: Pi3K21B.
- 1-Phosphatidyl-1D-myo-inositol 3-phosphate => 1-Phosphatidyl-1D-myo-inositol 3,5-bisphosphate. ATP + 1-Phosphatidyl-1D-myo-inositol 3-phosphate <=> ADP + 1-Phosphatidyl-1D-myo-inositol 3,5-bisphosphate (R05802, EC 2.7.1.150). Catalysed by 1-phosphatidylinositol-3-phosphate 5-kinase: fab1 (100122133).
- 1-Phosphatidyl-1D-myo-inositol 3,5-bisphosphate => 1-Phosphatidyl-1D-myo-inositol 5-phosphate. 1-Phosphatidyl-1D-myo-inositol 3,5-bisphosphate + H2O <=> 1-Phosphatidyl-1D-myo-inositol 5-phosphate + Orthophosphate (R10928, EC 3.1.3.95). Catalysed by myotubularin-related protein 1/2: mtm (100121534); myotubularin-related protein 3/4: 100116110; myotubularin-related protein 6/7/8: Mtmr6 (100121701); myotubularin-related protein 14: EDTP (100120254).
- 1-Phosphatidyl-1D-myo-inositol 5-phosphate => 1-Phosphatidyl-D-myo-inositol 4,5-bisphosphate. ATP + 1-Phosphatidyl-1D-myo-inositol 5-phosphate <=> ADP + 1-Phosphatidyl-D-myo-inositol 4,5-bisphosphate (R05803, EC 2.7.1.149). Catalysed by 1-phosphatidylinositol-5-phosphate 4-kinase: PIP4K (100116347).
- 1-Phosphatidyl-D-myo-inositol 4,5-bisphosphate => Phosphatidylinositol-3,4,5-trisphosphate. ATP + 1-Phosphatidyl-D-myo-inositol 4,5-bisphosphate <=> ADP + Phosphatidylinositol-3,4,5-trisphosphate (R04545, EC 2.7.1.153). Catalysed by phosphatidylinositol-4,5-bisphosphate 3-kinase catalytic subunit alpha/beta/delta: Pi3K92E (100115810); phosphoinositide-3-kinase regulatory subunit alpha/beta/delta: Pi3K21B.
- Phosphatidylinositol-3,4,5-trisphosphate => 1-Phosphatidyl-D-myo-inositol 4,5-bisphosphate. Phosphatidylinositol-3,4,5-trisphosphate + H2O <=> 1-Phosphatidyl-D-myo-inositol 4,5-bisphosphate + Orthophosphate (R04513, EC 3.1.3.67). Catalysed by phosphatidylinositol-3,4,5-trisphosphate 3-phosphatase and dual-specificity protein phosphatase PTEN: Pten.
- 1-Phosphatidyl-D-myo-inositol 4,5-bisphosphate => 1-Phosphatidyl-1D-myo-inositol 5-phosphate. 1-Phosphatidyl-D-myo-inositol 4,5-bisphosphate + H2O <=> 1-Phosphatidyl-1D-myo-inositol 5-phosphate + Orthophosphate (R08981, EC 3.1.3.78). Catalysed by phosphatidylinositol-4,5-bisphosphate 4-phosphatase: 100120829.
- Phosphatidylinositol-3,4,5-trisphosphate => 1-Phosphatidyl-1D-myo-inositol 3,4-bisphosphate. Phosphatidylinositol-3,4,5-trisphosphate + H2O <=> 1-Phosphatidyl-1D-myo-inositol 3,4-bisphosphate + Orthophosphate (R09827, EC 3.1.3.36). Catalysed by inositol polyphosphate 5-phosphatase INPP5B/F: Ocrl; inositol polyphosphate 5-phosphatase INPP5E: INPP5E; synaptojanin: Synj.
- 1-Phosphatidyl-1D-myo-inositol 4-phosphate => 1,2-Diacyl-sn-glycerol + 1D-myo-Inositol 1,4-bisphosphate. 1-Phosphatidyl-1D-myo-inositol 4-phosphate + H2O <=> 1D-myo-Inositol 1,4-bisphosphate + 1,2-Diacyl-sn-glycerol (R10952, EC 3.1.4.11). Catalysed by phosphatidylinositol phospholipase C, gamma-1: sl; phosphatidylinositol phospholipase C, beta: 100115054, Plc21C, 100122708; phosphatidylinositol phospholipase C, epsilon: 100116596.
- 1-Phosphatidyl-1D-myo-inositol 4-phosphate => 1-Phosphatidyl-D-myo-inositol. 1-Phosphatidyl-1D-myo-inositol 4-phosphate + H2O <=> 1-Phosphatidyl-D-myo-inositol + Orthophosphate (R11680, EC 3.1.3.-). Catalysed by phosphatidylinositol 4-phosphatase: Sac1 (100122262); phosphatidylinositol 4-phosphatase: sp3 (100123683).
- 1-Phosphatidyl-D-myo-inositol => 1-Phosphatidyl-1D-myo-inositol 5-phosphate. ATP + 1-Phosphatidyl-D-myo-inositol <=> ADP + 1-Phosphatidyl-1D-myo-inositol 5-phosphate (R10951, EC 2.7.1.150). Catalysed by 1-phosphatidylinositol-3-phosphate 5-kinase: fab1.

[Other genes on the map]
- Itpr (100123596): inositol 1,4,5-trisphosphate receptor isoform X7 [K04958]
- Pkc53E (100116629): protein kinase C, brain isozyme isoform X4 [K02677; EC 2.7.11.13]
- 100119746: calmodulin isoform X1 [K02183]
- 100122542: calmodulin-beta isoform X1 [K02183]
- 100123594: calmodulin-like protein 4 [K02183]
